7-cyano-7-deazaguanine biosynthesis in Agrobacterium albertimagni AOL15

Class: Purine metabolism. Proteins placed by automatic annotation (unreviewed entries).

Member: 6-carboxytetrahydropterin synthase (EC 4.1.2.50). Genes: QWE_11751 (K2QEN2)
  7,8-dihydroneopterin 3'-triphosphate + H2O = 6-carboxy-5,6,7,8-tetrahydropterin + triphosphate + acetaldehyde + 2 H(+) [RHEA:27966]
